Organism: Thioalkalivibrio denitrificans. Proteins placed by automatic annotation (unreviewed entries).

Sub-pathway: L-serine from 3-phospho-D-glycerate
Step 2 of 3: phosphoserine transaminase (EC 2.6.1.52). Genes: serC (B1C78_07115, A0A1V3NJF2)
  O-phospho-L-serine + 2-oxoglutarate = 3-phosphooxypyruvate + L-glutamate [RHEA:14329]
  4-(phosphooxy)-L-threonine + 2-oxoglutarate = (R)-3-hydroxy-2-oxo-4-phosphooxybutanoate + L-glutamate [RHEA:16573]

Pathway: L-serine biosynthesis (amino-acid biosynthesis) in Thioalkalivibrio denitrificans.
